UMP biosynthesis via salvage pathway in Marinomonas alcarazii

Class: Pyrimidine metabolism. Proteins placed by automatic annotation (unreviewed entries).

Sub-pathway: UMP from uracil
Step 1 of 1: uracil phosphoribosyltransferase (EC 2.4.2.9). Genes: upp (DFP75_104164, A0A318UZ81)
  UMP + diphosphate = 5-phospho-alpha-D-ribose 1-diphosphate + uracil [RHEA:13017]
